Gut microbiome atlas model msp_1474: genome-scale metabolic model of unclassified Bacteroidales (metagenomic species pangenome msp_1474)
An automatically built model of a metagenomic species pangenome from the Human Gut Microbiome Atlas. It has no gene rules.

The model has 1401 reactions, 1470 metabolites and 0 genes. Metabolites by compartment: cytosol 1327, boundary 139, extracellular 3, extracellularC 1.
The model file names no subsystems; reactions are grouped by the subsystem or pathway that their identifiers have in BiGG, VMH, KEGG or MetaCyc, so a group may be only a fragment of its pathway.

Subsystems (reactions, genes):
- Reactions with no subsystem: 423, 0
- Transport: 141, 0
- Exchange and demand reactions: 131, 0
- Purine metabolism: 57, 0
- Pyrimidine metabolism: 39, 0
- Fatty acid biosynthesis: 32, 0
- Porphyrin and chlorophyll metabolism: 23, 0
- Glycine, serine and threonine metabolism: 20, 0
- Cysteine and methionine metabolism: 18, 0
- Glycolysis / Gluconeogenesis: 16, 0
- Pentose phosphate pathway: 16, 0
- Terpenoid backbone biosynthesis: 16, 0
- Starch and sucrose metabolism: 15, 0
- Aminoacyl-tRNA biosynthesis: 15, 0
- Lysine biosynthesis: 14, 0
- One carbon pool by folate: 14, 0
- Phenylalanine, tyrosine and tryptophan biosynthesis: 13, 0
- Glycerophospholipid metabolism: 13, 0
- Drug metabolism - other enzymes: 13, 0
- Amino sugar and nucleotide sugar metabolism: 12, 0
- Nicotinate and nicotinamide metabolism: 12, 0
- Alanine, aspartate and glutamate metabolism: 12, 0
- Arginine and proline metabolism: 12, 0
- Fructose and mannose metabolism: 12, 0
- Valine, leucine and isoleucine degradation: 12, 0
- Folate biosynthesis: 11, 0
- Thiamine metabolism: 11, 0
- Histidine metabolism: 10, 0
- Peptidoglycan biosynthesis: 10, 0
- Ubiquinone and other terpenoid-quinone biosynthesis: 9, 0
- Butanoate metabolism: 9, 0
- Pentose and glucuronate interconversions: 9, 0
- Pantothenate and CoA biosynthesis: 8, 0
- Phenylalanine metabolism: 8, 0
- Galactose metabolism: 8, 0
- Primary bile acid biosynthesis: 8, 0
- Pyruvate metabolism: 7, 0
- Streptomycin biosynthesis: 7, 0
- Propanoate metabolism: 7, 0
- Lipopolysaccharide biosynthesis: 7, 0
- Vitamin B6 metabolism: 6, 0
- Glyoxylate and dicarboxylate metabolism: 6, 0
- Glycerolipid metabolism: 6, 0
- Fatty acid elongation: 6, 0
- alpha-Linolenic acid metabolism: 6, 0
- Citrate cycle (TCA cycle): 5, 0
- Benzoate degradation: 5, 0
- Inositol phosphate metabolism: 5, 0
- Steroid hormone biosynthesis: 5, 0
- Carotenoid biosynthesis: 5, 0
- Phosphonate and phosphinate metabolism: 4, 0
- Aminobenzoate degradation: 4, 0
- Valine, leucine and isoleucine biosynthesis: 4, 0
- Sphingolipid metabolism: 4, 0
- D-Glutamine and D-glutamate metabolism: 3, 0
- Nitrogen metabolism: 3, 0
- Tryptophan metabolism: 3, 0
- Nitrotoluene degradation: 3, 0
- Riboflavin metabolism: 2, 0
- Taurine and hypotaurine metabolism: 2, 0
- D-Alanine metabolism: 2, 0
- Glutathione metabolism: 2, 0
- Sulfur metabolism: 2, 0
- Methane metabolism: 2, 0
- Carbon fixation in photosynthetic organisms: 2, 0
- Biotin metabolism: 2, 0
- Synthesis and degradation of ketone bodies: 2, 0
- L-idonate degradation: 2, 0
- Cyanoamino acid metabolism: 2, 0
- Tyrosine metabolism: 2, 0
- Fatty Acid Degradation: 2, 0
- Xylene degradation: 2, 0
- Steroid biosynthesis: 2, 0
- Ether lipid metabolism: 2, 0
- Selenocompound metabolism: 2, 0
- Styrene degradation: 2, 0
- Atrazine degradation: 2, 0
- Butirosin and neomycin biosynthesis: 2, 0
- Naphthalene degradation: 2, 0
- tetrahydropteridine recycling: 2, 0
- Geraniol degradation: 2, 0
- Chloroalkane and chloroalkene degradation: 2, 0
- (aminomethyl)phosphonate degradation: 1, 0
- Tropane, piperidine and pyridine alkaloid biosynthesis: 1, 0
- pyruvate fermentation to acetate and lactate I: 1, 0
- superoxide radicals degradation: 1, 0
- superpathway of chorismate metabolism: 1, 0
- S-methyl-5-thio-alpha-D-ribose 1-phosphate degradation II: 1, 0
- sorbitol biosynthesis II: 1, 0
- beta-alanine biosynthesis II: 1, 0
- choline-O-sulfate degradation: 1, 0
- Toluene degradation: 1, 0
- sedoheptulose bisphosphate bypass: 1, 0
- homospermidine biosynthesis: 1, 0
- Caprolactam degradation: 1, 0
- L-lysine biosynthesis I: 1, 0
- glycocholate metabolism (bacteria): 1, 0
- Lysine degradation: 1, 0
- D-Arginine and D-ornithine metabolism: 1, 0
- lactose degradation II: 1, 0
- Phenylpropanoid biosynthesis: 1, 0
- Chlorocyclohexane and chlorobenzene degradation: 1, 0
- Ethylbenzene degradation: 1, 0
- poly(ribitol phosphate) wall teichoic acid biosynthesis I (B. subtilis): 1, 0
- Biosynthesis of ansamycins: 1, 0
- Metabolism of xenobiotics by cytochrome P450: 1, 0
- oxalate degradation II: 1, 0
- long-chain fatty acid activation: 1, 0
- hydrogen oxidation II (aerobic, NAD): 1, 0
- N-Glycan biosynthesis: 1, 0
- Glycosphingolipid biosynthesis - ganglio series: 1, 0
- hydrogen oxidation III (anaerobic, NADP): 1, 0
- hypusine biosynthesis: 1, 0
- UREA CYCLE: 1, 0
- Ascorbate and aldarate metabolism: 1, 0
- Biosynthesis of unsaturated fatty acids: 1, 0
- superpathway of cytosolic glycolysis (plants), pyruvate dehydrogenase and TCA cycle: 1, 0
- superpathway of fatty acid biosynthesis II (plant): 1, 0
- Flavone and flavonol biosynthesis: 1, 0
- Drug metabolism - cytochrome P450: 1, 0
- ATP biosynthesis: 1, 0
- L-leucine degradation I: 1, 0

Biomass reaction Biomass_Bacteria: 54.613 H2O + 59.98 ATP + 0.001787 NAD + 4.5e-05 NADH + 0.000335 NADPH + 0.000112 NADP + 0.000168 CoA + 0.01128 NH3 + 0.000223 FAD + 0.000223 Pyridoxal phosphate + 0.000223 S-Adenosyl-L-methionine + 0.000279 Acetyl-CoA + 0.2557 L-Glutamate + 0.000223 Heme + 0.003008 Mn2+ + 0.5953 Glycine + 0.003008 Zn2+ + 0.4991 L-Alanine + 0.2091 GTP + 0.3334 L-Lysine + 0.2342 L-Aspartate + 0.000223 GSH + 0.00376 Sulfate + 0.2874 L-Arginine + 0.1298 CTP + 0.2557 L-Glutamine + 0.2097 L-Serine + 0.000223 TPP + 0.003008 Cu2+ + 0.1493 L-Methionine + 0.1401 UTP + 0.004512 Ca2+ + 0.05523 L-Tryptophan + 0.18 L-Phenylalanine + 0.134 L-Tyrosine + 3.1e-05 Malonyl-CoA + 9.8e-05 Succinyl-CoA + 0.08899 L-Cysteine + 0.000223 Tetrahydrofolate + 0.004512 Cl- + 0.4378 L-Leucine + 0.02481 dATP + 0.03327 Putrescine + 0.0921 L-Histidine + 0.000223 5-10-Methylenetetrahydrofolate + 0.2148 L-Proline + 0.2342 L-Asparagine + 0.003008 Co2+ + 0.4119 L-Valine + 0.2465 L-Threonine + 0.000223 10-Formyltetrahydrofolate + 0.000223 Chorismate + 0.000223 Riboflavin + 0.02561 dGTP + 0.007519 Mg + 0.006744 Spermidine + 0.2823 L-Isoleucine + 0.000223 5-Methyltetrahydrofolate + 0.02561 dCTP + 0.02481 TTP + 0.000223 Siroheme + 5.5e-05 Bactoprenyl diphosphate + 0.006767 Fe2+ + 0.006767 fe3 + 0.001345 two linked disacharide tripeptide murein units (uncrosslinked, middle of chain) + 0.000605 two disacharide linked murein units, tripeptide crosslinked tetrapeptide (A2pm->D-ala) (middle of chain) + 0.005381 two linked disacharide tetrapeptide murein units (uncrosslinked, middle of chain) + 0.005448 two disacharide linked murein units, tetrapeptide corsslinked tetrapeptide (A2pm->D-ala) (middle of chain) + 0.000673 three disacharide linked murein units (tetrapeptide crosslinked tetrapeptide (A2pm->D-ala) & tetrapeptide corsslinked tetrapeptide (A2pm->D-ala)) (middle of chain) => 59.81 ADP + 58.8062 Phosphate + 0.7498 PPi + 59.81 H+ + Biomass